Organism: Avicennia marina
Source: MapMan bin assignment (PLAZA 5.0)

Plant sterol pathway (14):
MSTRG.10877, MSTRG.14771, MSTRG.16322, MSTRG.16881, MSTRG.16933, MSTRG.17588, MSTRG.17963, MSTRG.19227, MSTRG.19972, MSTRG.20568, MSTRG.23582, MSTRG.448, MSTRG.5464, MSTRG.7575

C4-demethylation complex (9):
MSTRG.25553, MSTRG.26072, MSTRG.12053, MSTRG.13980, MSTRG.4894, MSTRG.17826, MSTRG.12655, MSTRG.25846, MSTRG.25010

Glycosylation (4):
MSTRG.1090, MSTRG.12500, MSTRG.18378, MSTRG.8179

Esterification (3):
MSTRG.18341 MSTRG.7169 MSTRG.14614

Homeostasis (1):
MSTRG.23232

MapMan bin: Lipid metabolism > phytosterol biosynthesis
Identifier: 5.5
Parent bin: Lipid metabolism
Child terms with annotated genes: Lipid metabolism > phytosterol biosynthesis > plant sterol pathway (14); Lipid metabolism > phytosterol biosynthesis > phytosterol C4-demethylation complex (9); Lipid metabolism > phytosterol biosynthesis > phytosterol glycosylation (4); Lipid metabolism > phytosterol biosynthesis > phytosterol esterification (3); Lipid metabolism > phytosterol biosynthesis > phytosterol homeostasis (1)
